Nicotinate and nicotinamide metabolism in unclassified Ruminococcaceae (metagenomic species pangenome msp_1150)
Subsystem of Gut microbiome atlas model msp_1150, a genome-scale metabolic model of unclassified Ruminococcaceae (metagenomic species pangenome msp_1150). It holds 9 reactions.
The model file names no subsystems; reactions are grouped by the subsystem or pathway that their identifiers have in BiGG, VMH, KEGG or MetaCyc, so a group may be only a fragment of its pathway.

- ATP + NAD → NADP + ADP in the cytosol. ATP:NAD+ 2'-phosphotransferase (EC 2.7.1.23), no gene assigned.
- Phosphate + N-Ribosylnicotinamide ⇌ Nicotinamide + Ribose 1-phosphate in the cytosol. N-Ribosylnicotinamide:orthophosphate ribosyltransferase (EC 2.4.2.1), no gene assigned.
- Phosphate + Nicotinate D-ribonucleoside ⇌ Niacin + Ribose 1-phosphate in the cytosol. Nicotinate D-ribonucleoside:orthophosphate ribosyltransferase (EC 2.4.2.1), no gene assigned.
- PPi + Nicotinate ribonucleotide ⇌ H+ + PRPP + Niacin in the cytosol. Nicotinate D-ribonucleotide:pyrophosphate phosphoribosyltransferase (EC 2.4.2.11), no gene assigned.
- ATP + N-Ribosylnicotinamide → ADP + Nicotinamide ribonucleotide in the cytosol. ATP:N-ribosylnicotinamide 5'-phosphotransferase (EC 2.7.1.22), no gene assigned.
- ATP + Nicotinamide ribonucleotide ⇌ NAD + PPi in the cytosol. ATP:nicotinamide-nucleotide adenylyltransferase (EC 2.7.7.1, 2.7.7.18), no gene assigned.
- H2O + Nicotinamide ribonucleotide → NH3 + Nicotinate ribonucleotide in the cytosol. Nicotinamide-D-ribonucleotide amidohydrolase (EC 3.5.1.42), no gene assigned.
- ATP + Nicotinate ribonucleotide ⇌ PPi + Deamido-NAD in the cytosol. ATP:nicotinamide-nucleotide adenylyltransferase (EC 2.7.7.1, 2.7.7.18), no gene assigned.
- ATP + NH3 + Deamido-NAD → NAD + PPi + AMP in the cytosol. Deamino-NAD+:ammonia ligase (AMP-forming) (EC 6.3.1.5), no gene assigned.